Organism: Caballeronia calidae. Proteins placed by automatic annotation (unreviewed entries).

Member: gamma-glutamyltransferase (EC 2.3.2.2); glutathione gamma-glutamate hydrolase (EC 3.4.19.13). Genes: AWB78_02342 (A0A158B6C1)
  an N-terminal (5-L-glutamyl)-[peptide] + an alpha-amino acid = 5-L-glutamyl amino acid + an N-terminal L-alpha-aminoacyl-[peptide] [RHEA:23904]
  glutathione + H2O = L-cysteinylglycine + L-glutamate [RHEA:28807]
  an S-substituted glutathione + H2O = an S-substituted L-cysteinylglycine + L-glutamate [RHEA:59468]
Member: glutathione gamma-glutamate hydrolase (EC 3.4.19.13); gamma-glutamyltransferase (EC 2.3.2.2). Genes: AWB78_01290 (A0A158A5F5)
  glutathione + H2O = L-cysteinylglycine + L-glutamate [RHEA:28807]
  an S-substituted glutathione + H2O = an S-substituted L-cysteinylglycine + L-glutamate [RHEA:59468]
  an N-terminal (5-L-glutamyl)-[peptide] + an alpha-amino acid = 5-L-glutamyl amino acid + an N-terminal L-alpha-aminoacyl-[peptide] [RHEA:23904]

Pathway: glutathione metabolism (sulfur metabolism) in Caballeronia calidae.
